Organism: Eucalyptus grandis
Source: MapMan bin assignment (MapMan 3, Phytozome 201)

Genes assigned to this bin (1):
- LOC104437112 (thymidylate kinase)

MapMan bin: nucleotide metabolism > phosphotransfer and pyrophosphatases > thymidylate kinase
Identifier: 23.4.4
Parent bin: nucleotide metabolism > phosphotransfer and pyrophosphatases
